LPS core biosynthesis in Georgenia ruanii

Class: Bacterial outer membrane biogenesis. Proteins placed by automatic annotation (unreviewed entries).

Member: D-glycero-beta-D-manno-heptose 1-phosphate adenylyltransferase (EC 2.7.7.70); D-glycero-beta-D-manno-heptose-7-phosphate kinase (EC 2.7.1.167). Genes: rfaE2 (GB882_05225, A0A7J9UTV8)
  D-glycero-beta-D-manno-heptose 1-phosphate + ATP + H(+) = ADP-D-glycero-beta-D-manno-heptose + diphosphate [RHEA:27465]
  D-glycero-beta-D-manno-heptose 7-phosphate + ATP = D-glycero-beta-D-manno-heptose 1,7-bisphosphate + ADP + H(+) [RHEA:27473]
